Glutathione metabolism in Telmatospirillum siberiense

Class: Sulfur metabolism. Proteins placed by automatic annotation (unreviewed entries).

Member: gamma-glutamyltransferase (EC 2.3.2.2); glutathione gamma-glutamate hydrolase (EC 3.4.19.13). Genes: ggt (CWS72_14870, A0A2N3PTV6)
  an N-terminal (5-L-glutamyl)-[peptide] + an alpha-amino acid = 5-L-glutamyl amino acid + an N-terminal L-alpha-aminoacyl-[peptide] [RHEA:23904]
  an S-substituted glutathione + H2O = an S-substituted L-cysteinylglycine + L-glutamate [RHEA:59468]
  glutathione + H2O = L-cysteinylglycine + L-glutamate [RHEA:28807]
